Organism: Vanilla planifolia
Source: MapMan bin assignment (PLAZA 5.0)

Genes assigned to this bin (1):
- HPP92_018371

MapMan bin: Protein modification > methylation > protein-S-isoprenylcysteine O-carboxy-methyltransferase
Identifier: 18.10.4
Parent bin: Protein modification > methylation
